S-adenosyl-L-methionine biosynthesis in Salinicoccus cyprini

Class: Amino-acid biosynthesis. Proteins placed by automatic annotation (unreviewed entries).

Sub-pathway: S-adenosyl-L-methionine from L-methionine
Step 1 of 1: methionine adenosyltransferase (EC 2.5.1.6). Genes: metK (FO441_05720, A0A558AZS2)
  L-methionine + ATP + H2O = S-adenosyl-L-methionine + phosphate + diphosphate [RHEA:21080]
